# Oxidative phosphorylation - Shewanella seohaensis
KEGG pathway sseh00190
Organism: Shewanella seohaensis (Prokaryotes > Bacteria > other Gammaproteobacteria > Shewanella)
Derived from the reference map by orthology, which does not show that the pathway is active here.
Class: Metabolism > Energy metabolism

Reactions
Succinate + Quinone => Fumarate + Hydroquinone. Quinone + Succinate <=> Hydroquinone + Fumarate (R02164, EC 1.3.5.1). Catalysed by succinate dehydrogenase flavoprotein subunit: N7V09_00320; succinate dehydrogenase flavoprotein subunit: sdhA (N7V09_14735); succinate dehydrogenase iron-sulfur subunit: N7V09_14730; succinate dehydrogenase cytochrome b subunit: sdhC (N7V09_14745); succinate dehydrogenase membrane anchor subunit: sdhD (N7V09_14740); succinate dehydrogenase subunit C: N7V09_00330.

Other genes on the map
N7V09_07655: NAD(P)/FAD-dependent oxidoreductase [K03885; EC 1.6.5.9]
petA (N7V09_20475): ubiquinol-cytochrome c reductase iron-sulfur subunit [K00411; EC 7.1.1.8]
N7V09_20470: cytochrome bc complex cytochrome b subunit [K00412]
N7V09_20465: cytochrome c1 [K00413]
cyoE (N7V09_03145): heme o synthase [K02257; EC 2.5.1.141]
cyoE (N7V09_03315): heme o synthase [K02257; EC 2.5.1.141]
cyoD (N7V09_03150): cytochrome o ubiquinol oxidase subunit IV [K02300]
N7V09_03340: cytochrome c oxidase subunit 3 [K02276; EC 7.1.1.9]
ctaD (N7V09_03350): cytochrome c oxidase subunit I [K02274; EC 7.1.1.9]
N7V09_03345: cytochrome c oxidase assembly protein [K02258]
N7V09_03320: COX15/CtaA family protein [K02259; EC 1.17.99.9]
ccoN (N7V09_12840): cytochrome-c oxidase, cbb3-type subunit I [K00404; EC 7.1.1.9]
ccoO (N7V09_12835): cytochrome-c oxidase, cbb3-type subunit II [K00405]
N7V09_12830: CcoQ/FixQ family Cbb3-type cytochrome c oxidase assembly chaperone [K00407]
ccoP (N7V09_12825): cytochrome-c oxidase, cbb3-type subunit III [K00406]
cyoC (N7V09_03155): cytochrome o ubiquinol oxidase subunit III [K02299]
cyoB (N7V09_03160): cytochrome o ubiquinol oxidase subunit I [K02298; EC 7.1.1.3]
cyoA (N7V09_03165): ubiquinol oxidase subunit II [K02297; EC 7.1.1.3]
N7V09_16945: cytochrome ubiquinol oxidase subunit I [K00425; EC 7.1.1.7]
cydB (N7V09_16940): cytochrome d ubiquinol oxidase subunit II [K00426; EC 7.1.1.7]
cydB (N7V09_18730): cytochrome d ubiquinol oxidase subunit II [K00426; EC 7.1.1.7]
cydX (N7V09_16935): cytochrome bd-I oxidase subunit CydX [K00424; EC 7.1.1.7]
atpD (N7V09_02635): F0F1 ATP synthase subunit beta [K02112; EC 7.1.2.2, 7.2.2.1]
atpG (N7V09_02630): F0F1 ATP synthase subunit gamma [K02115]
atpH (N7V09_02620): F0F1 ATP synthase subunit delta [K02113]
N7V09_02640: F0F1 ATP synthase subunit epsilon [K02114]
atpB (N7V09_02605): F0F1 ATP synthase subunit A [K02108]
atpF (N7V09_02615): F0F1 ATP synthase subunit B [K02109]
atpE (N7V09_02610): F0F1 ATP synthase subunit C [K02110]
N7V09_04625: manganese-dependent inorganic pyrophosphatase [K15986; EC 3.6.1.1]
ppk1 (N7V09_11260): polyphosphate kinase 1 [K00937; EC 2.7.4.1]

Modules complete in this genome
Cytochrome c oxidase, cbb3-type (M00156)
Cytochrome bd ubiquinol oxidase (M00153)
Succinate dehydrogenase, prokaryotes (M00149)
Cytochrome bc1 complex respiratory unit (M00151)
Cytochrome o ubiquinol oxidase (M00417)
